Organism: Corynebacterium auriscanis. Proteins placed by automatic annotation (unreviewed entries).

Sub-pathway: L-tryptophan from chorismate
Step 2 of 5: anthranilate phosphoribosyltransferase (EC 2.4.2.18). Genes: trpD (MA47_01225, A0A0A2DNM7)
  N-(5-phospho-beta-D-ribosyl)anthranilate + diphosphate = 5-phospho-alpha-D-ribose 1-diphosphate + anthranilate [RHEA:11768]
Step 4 of 5: indole-3-glycerol-phosphate synthase (EC 4.1.1.48). Genes: trpC (MA47_03225, A0A0A2DJ02)
  1-(2-carboxyphenylamino)-1-deoxy-D-ribulose 5-phosphate + H(+) = (1S,2R)-1-C-(indol-3-yl)glycerol 3-phosphate + CO2 + H2O [RHEA:23476]
Step 5 of 5: tryptophan synthase (EC 4.2.1.20). Genes: trpA (MA47_03215, A0A0A2DJ74)
  (1S,2R)-1-C-(indol-3-yl)glycerol 3-phosphate + L-serine = D-glyceraldehyde 3-phosphate + L-tryptophan + H2O [RHEA:10532]

Pathway: L-tryptophan biosynthesis (amino-acid biosynthesis) in Corynebacterium auriscanis.
